A KEGG organism pathway
Organism: Alligator mississippiensis (American alligator) (Eukaryotes > Animals > Reptiles > Crocodylia)
Genes are placed on KEGG's reference pathway by orthology. The organism may not use every step.

## Genes
POLE (102563567): DNA polymerase epsilon subunit 1 [K02324; EC 2.7.7.7]
POLE2 (102562339): DNA polymerase epsilon subunit 2 [K02325; EC 2.7.7.7]
POLE3 (102560165): DNA polymerase epsilon subunit 3 [K02326; EC 2.7.7.7]
POLD1 (102577181): DNA polymerase delta subunit 1 [K02327; EC 2.7.7.7]
POLD1 (106740199): DNA polymerase delta subunit 1 [K02327; EC 2.7.7.7]
POLD2 (102558969): DNA polymerase delta subunit 2 [K02328]
POLB (102561879): DNA polymerase beta [K02330; EC 2.7.7.7, 4.2.99.-]
POLG (102575367): DNA polymerase gamma, catalytic subunit [K02332; EC 2.7.7.7]
POLG2 (102571888): DNA polymerase gamma 2, accessory subunit [K02333]
POLD3 (102576411): DNA polymerase delta 3, accessory subunit [K03504]
POLD4 (109285511): DNA polymerase delta subunit 4 [K03505]
POLE4 (102573996): DNA polymerase epsilon subunit 4 [K03506; EC 2.7.7.7]
POLL (102568731): DNA polymerase lambda [K03512; EC 2.7.7.7, 4.2.99.-]
MUTYH (102560249): A/G-specific adenine glycosylase [K03575; EC 3.2.2.31]
UNG (102565734): uracil-DNA glycosylase [K03648; EC 3.2.2.27]
MPG (102558696): DNA-3-methyladenine glycosylase [K03652; EC 3.2.2.21]
FEN1 (102563990): flap structure-specific endonuclease 1 [K04799; EC 3.1.-.-]
109286522: flap endonuclease 1-like [K04799; EC 3.1.-.-]
PCNA (102566848): proliferating cell nuclear antigen [K04802]
PARG (102567465): poly(ADP-ribose) glycohydrolase [K07759; EC 3.2.1.143]
PNKP (102558202): polynucleotide kinase 3'-phosphatase [K08073; EC 3.1.3.32, 2.7.1.78]
NEIL1 (102558627): endonuclease VIII-like 1 [K10567; EC 3.2.2.-, 4.2.99.18]
NEIL2 (102568962): endonuclease VIII-like 2 [K10568; EC 3.2.2.-, 4.2.99.18]
NEIL3 (102565574): endonuclease VIII-like 3 [K10569; EC 3.2.2.-, 4.2.99.18]
LIG1 (102566879): DNA ligase 1 [K10747; EC 6.5.1.1, 6.5.1.6, 6.5.1.7]
RFC1 (102573227): replication factor C subunit 1 [K10754]
RFC2 (102558373): replication factor C subunit 2/4 [K10755]
RFC4 (102564489): replication factor C subunit 2/4 [K10755]
RFC5 (102561707): replication factor C subunit 3/5 [K10756]
RFC3 (102567999): replication factor C subunit 3/5 [K10756]
APEX1 (102560012): AP endonuclease 1 [K10771; EC 3.1.11.2]
NTHL1 (106738123): endonuclease III [K10773; EC 3.2.2.-, 4.2.99.18]
LIG3 (102572799): DNA ligase 3 [K10776; EC 6.5.1.1]
PARP3 (102567879): protein mono-ADP-ribosyltransferase 3/4 [K10798; EC 2.4.2.-]
SMUG1 (102562687): single-strand selective monofunctional uracil DNA glycosylase [K10800; EC 3.2.2.-]
MBD4 (102560644): methyl-CpG-binding domain protein 4 [K10801; EC 3.2.2.-]
HMGB1 (102573973): high mobility group box 1 [K10802]
XRCC1 (102563462): DNA-repair protein XRCC1 [K10803]
XNDC1N (106737986): DNA-repair protein XRCC1 [K10803]
TDP1 (102565790): tyrosyl-DNA phosphodiesterase 1 [K10862; EC 3.1.4.-]
APTX (102559093): aprataxin [K10863; EC 3.6.1.70, 3.6.1.71, 3.6.1.72]
ADPRS (102562257): poly(ADP-ribose) glycohydrolase ARH3 [K11687; EC 3.2.1.143]
TDG (102567507): thymine-DNA glycosylase [K20813; EC 3.2.2.29]
PARP1 (102559562): poly [ADP-ribose] polymerase 1 [K24070; EC 2.4.2.30]
PARP2 (102561318): poly [ADP-ribose] polymerase 2 [K28005; EC 2.4.2.30]

Name of this pathway: Base excision repair - Alligator mississippiensis (American alligator)
KEGG pathway amj03410
Class: Genetic Information Processing > Replication and repair

Base excision repair (BER) is the predominant DNA damage repair pathway for the processing of small base lesions, derived from oxidation and alkylation damages. BER is normally defined as DNA repair initiated by lesion-specific DNA glycosylases and completed by either of the two sub-pathways: short-patch BER where only one nucleotide is replaced and long-patch BER where 2-13 nucleotides are replaced. Each sub-pathway of BER relies on the formation of protein complexes that assemble at the site of the DNA lesion and facilitate repair in a coordinated fashion. This process of complex formation appears to provide an increase in specificity and efficiency to the BER pathway, thereby facilitating the maintenance of genome integrity by preventing the accumulation of highly toxic repair intermediates.
